adenine and adenosine salvage II

Organism: Quercus suber
Source: CorkoakCyc enzyme list, placed on PMN pathways by enzyme name (computationally predicted pathway/genome database)

Reaction steps:
1. H2O + adenosine => D-ribofuranose + adenine (EC 3.2.2.7; ADENOSINE-NUCLEOSIDASE-RXN)
   enzyme: adenosine nucleosidase, encoded by LOC112014227, LOC112014230
2. adenine + 5-phospho-α-D-ribose 1-diphosphate => AMP + diphosphate (EC 2.4.2.7; ADENPRIBOSYLTRAN-RXN)
   enzyme: adenine phosphoribosyltransferase, encoded by LOC112002381, LOC111992029, LOC112020349, LOC112023197, LOC112027152, LOC111997995, LOC111998219, LOC111986634

Genes (10): LOC112014227, LOC112014230, LOC112002381, LOC111992029, LOC112020349, LOC112023197, LOC112027152, LOC111997995, LOC111998219, LOC111986634

Identifier: PWY-6605
Synonyms: adenosine nucleosides salvage II
Pathway class: Adenine and Adenosine Salvage
Linked pathways: adenosine -> adenosine nucleotides degradation II
Evidence in the reference record: experimental

Summary (from the reference record of this pathway):
Adenosine nucleotides can be synthesized de novo. In that route AMP (AMP) is synthesized via inosine-5'-phosphate (IMP) and adenylo-succinate, which is converted to AMP by the action of adenylosuccinate lyase (see adenosine nucleotides de novo biosynthesis). Note that the free base adenine or the ribonucleoside adenosine are not produced via the de novo pathway. Many organisms can also recycle adenosine nucleotides by a combination of degradation and salvage pathways. The degradation pathways are responsible for the conversion of the nucleotides to the nucleoside (adenosine) and free base form (adenine), and further degradation to compounds that can be catabolized to basic building blocks (for example, see adenosine nucleotides degradation II). The pathway described here is found in both prokaryotic and eukaryotic organisms. In it the purine nucleoside is first hydrolyzed to ribose and an adenine base by nucleoside hydrolases. The bases are then converted to the mononucleotide form AMP by adenine-guanine phosphoribosyltransferase, which utilizes 5-phospho-α-D-ribose 1-diphosphate. The pathway has been described in both prokaryotes [PMID 4328693, 11027694] and green plants [PMID 861230, 12010467]. Other routes from adenosine to AMP are described in adenine and adenosine salvage I and adenine and adenosine salvage VI.
